Phosphatidylcholine biosynthesis in Perkinsus marinus ATCC 50983

Class: Phospholipid metabolism. Proteins placed by automatic annotation (unreviewed entries).

Other members. Genes: Pmar_PMAR020670 (C5L7P3), Pmar_PMAR021769 (C5LG10), Pmar_PMAR001624 (C5M0B3)
